Isoleucine, leucine, valine biosynthesis in Haliscomenobacter hydrossis DSM 1100

Genome GCF_000212735.1 (Bacteroidota); 10 of 11 orthologous groups present.

- IlvA, Threonine deaminase (COG1171; EC 4.3.1.19): HALHY_RS13260 (WP_013765054.1, 318 aa)
  L-threonine = 2-oxobutanoate + NH4(+)
- IlvB, Acetolactate synthase large subunit (COG0028; EC 2.2.1.6): HALHY_RS32660 (WP_013768858.1, 580 aa)
  2 pyruvate + H(+) = (2S)-2-acetolactate + CO2
- IlvH, Acetolactate synthase small subunit (COG0440; EC 2.2.1.6): HALHY_RS32655 (WP_013768857.1, 180 aa)
  2 pyruvate + H(+) = (2S)-2-acetolactate + CO2
- IlvC, Ketol-acid reductoisomerase (COG0059; EC 1.1.1.86): HALHY_RS29815 (WP_044235859.1, 348 aa)
  (1) (2R)-2,3-dihydroxy-3-methylbutanoate + NADP(+) = (2S)-2-acetolactate + NADPH + H(+). (2) (2R,3R)-2,3-dihydroxy-3-methylpentanoate + NADP(+) = (S)-2-ethyl-2-hydroxy-3-oxobutanoate + NADPH + H(+)
- IlvD, Dihydroxyacid dehydratase (COG0129; EC 4.2.1.9): HALHY_RS03760 (WP_013763223.1, 576 aa), HALHY_RS32665 (WP_013768859.1, 558 aa)
  (2R)-2,3-dihydroxy-3-methylbutanoate = 3-methyl-2-oxobutanoate + H2O
- LeuA, Isopropylmalate synthase (COG0119; EC 2.3.3.13): HALHY_RS10130 (WP_013764453.1, 507 aa), HALHY_RS29775 (WP_013768303.1, 389 aa), HALHY_RS32045 (WP_013768738.1, 290 aa)
  3-methyl-2-oxobutanoate + acetyl-CoA + H2O = (2S)-2-isopropylmalate + CoA + H(+)
- LeuC, 3-isopropylmalate dehydratase large subunit (COG0065; EC 4.2.1.33): HALHY_RS10120 (WP_013764451.1, 465 aa)
  (2R,3S)-3-isopropylmalate = (2S)-2-isopropylmalate
- LeuD, 3-isopropylmalate dehydratase small subunit (COG0066; EC 4.2.1.33): HALHY_RS10125 (WP_013764452.1, 197 aa)
  (2R,3S)-3-isopropylmalate = (2S)-2-isopropylmalate
- IlvE, Branched-chain amino acid aminotransferase (COG0115; EC 2.6.1.42): HALHY_RS12310 (WP_013764869.1, 281 aa), HALHY_RS28155 (WP_044235777.1, 281 aa), HALHY_RS32650 (WP_013768856.1, 361 aa)
  L-leucine + 2-oxoglutarate = 4-methyl-2-oxopentanoate + L-glutamate
- AspB, Alanine aminotransferase (COG0436; EC 2.6.1.2): HALHY_RS01005 (WP_013762676.1, 402 aa), HALHY_RS03105 (WP_013763096.1, 394 aa), HALHY_RS15700 (WP_013765525.1, 380 aa), HALHY_RS30790 (WP_013768496.1, 406 aa)
  L-alanine + 2-oxoglutarate = pyruvate + L-glutamate
Not found in this genome: TyrB (COG1448)
